Organism: Botrytis elliptica. Proteins placed by automatic annotation (unreviewed entries).

Sub-pathway: CTP from UDP
Step 2 of 2: CTP synthase (glutamine hydrolyzing) (EC 6.3.4.2). Genes: BELL_0281g00060 (A0A4Z1JM84)
  UTP + L-glutamine + ATP + H2O = CTP + L-glutamate + ADP + phosphate + 2 H(+) [RHEA:26426]

Pathway: CTP biosynthesis via de novo pathway (pyrimidine metabolism) in Botrytis elliptica.
